Carbon fixation pathways in prokaryotes - Terriglobus albidus
KEGG pathway talb00720
Organism: Terriglobus albidus (Prokaryotes > Bacteria > Acidobacteriota > Terriglobus)
Genes are placed on KEGG's reference pathway by orthology. The organism may not use every step.
Class: Metabolism > Energy metabolism

Carbon fixation is an important pathway for autotrophs living in various environments. Plants and cyanobacteria fix CO2 as organic compounds using solar energy mainly by the reductive pentose phosphate cycle (also called Calvin cycle, Calvin-Benson cycle, or Calvin-Benson-Bassham cycle). There are, at least, five additional carbon fixation pathways known to exist in autotrophic bacteria and archaea, which differ in reducing compounds, energy source, and oxygen sensitivity of enzymes. (i) The reductive citric acid cycle (Arnon-Buchanan cycle) is found in microaerophiles and anaerobes, such as green sulfur bacteria. In one complete turn of this cycle, four molecules of CO2 are fixed by the enzymes that are sensitive to oxygen, resulting in the production of one molecule of oxaloacetate, which is itself an intermediate of the cycle. (ii) The reductive acetyl-CoA pathway (Wood-Ljungdahl pathway) is found in strictly anaerobic bacteria and archaea (Proteobacteria, Planctomycetes, Spirochaetes, and Euryarchaeota), some of which are methane-forming. A bifunctional enzyme, carbon monoxide dehydrogenase/acetyl-CoA synthase, catalyzes the reactions from CO2 to CO and from CO2 to a methyl group, and then to generate acetyl-CoA. (iii) The 3-hydroxypropionate bicycle is found in some green non-sulphur bacteria of the family Chloroflexaceae. In one complete turn of this bicycle, three molecules of bicarbonate are converted into one molecule of pyruvate. In addition, this bicycle provides the secondary benefit of useful intermediates for biosynthesis: acetyl-CoA, glyoxylate, and succinyl-CoA. (iv) The hydroxypropionate-hydroxybutyrate cycle is found in aerobic Crenarchaeota, Acidianus, Metallosphaera, and Sulfolobales. Some of the intermediates and the carboxylation reactions are the same as in the 3-hydroxypropionate bicycle. One complete turn of this cycle generates two molecules of acetyl-CoA, one of which is reutilized in the the cycle and the other is removed for cell material biosynthesis. (v) The dicarboxylate-hydroxybutyrate cycle was named after its intermediates: succinate (a kind of dicarboxylate) and hydroxybutyrate. This cycle has been found only in Ignicoccus hospitals, a strictly anaerobic hyperthermophilic archaea. Recent genome study suggests that this cycle may exist in Desulfurococcales (to which Ignicoccus belongs) and Thermoproteales (a taxon close to the origin of archaea). The first half of the cycle, from acetyl-CoA to succinate-CoA, corresponds to the reductive citric acid cycle and the latter half of the cycle, from succinate-CoA to two molecules of acetyl-CoA, corresponds to the hydroxypropionate-hydroxybutyrate cycle.

## Reductive citrate cycle (Arnon-Buchanan cycle) (module M00173, partly present)
(1) Acetyl-CoA => Pyruvate. Reaction R01196 or R10866. No gene is listed for this step.
(2) Pyruvate => Phosphoenolpyruvate. Reaction R00199 or R00206. No gene is listed for this step.
(3) Phosphoenolpyruvate => Oxaloacetate. Orthophosphate + Oxaloacetate <=> H2O + Phosphoenolpyruvate + CO2 (R00345, EC 4.1.1.31). Catalysed by phosphoenolpyruvate carboxylase: FTW19_25140.
(4) Oxaloacetate => (S)-Malate. (S)-Malate + NAD+ <=> Oxaloacetate + NADH + H+ (R00342, EC 1.1.1.37). Catalysed by malate dehydrogenase: mdh (FTW19_18360).
(5) (S)-Malate <=> Fumarate. (S)-Malate <=> Fumarate + H2O (R01082, EC 4.2.1.2). Catalysed by fumarate hydratase, class I: FTW19_07405; fumarate hydratase, class II: fumC (FTW19_13190).
(6) Fumarate <=> Succinate. Quinone + Succinate <=> Hydroquinone + Fumarate (R02164, EC 1.3.5.1). Catalysed by succinate dehydrogenase flavoprotein subunit: FTW19_10690, FTW19_13180, sdhA (FTW19_18305); succinate dehydrogenase iron-sulfur subunit: FTW19_10685, FTW19_13185, sdhB (FTW19_18310); succinate dehydrogenase cytochrome b subunit: FTW19_13175, FTW19_18300.
(7) Succinate => Succinyl-CoA. ATP + Succinate + CoA <=> ADP + Orthophosphate + Succinyl-CoA (R00405, EC 6.2.1.5). Catalysed by succinyl-CoA synthetase alpha subunit: sucD (FTW19_06945); succinyl-CoA synthetase beta subunit: sucC (FTW19_06940).
(8) Succinyl-CoA => 2-Oxoglutarate. Reaction R01197. No gene is listed for this step.
(9) 2-Oxoglutarate => Isocitrate. Isocitrate + NADP+ <=> 2-Oxoglutarate + CO2 + NADPH + H+ (R00267, EC 1.1.1.42). Catalysed by isocitrate dehydrogenase: FTW19_18370.
(10) Isocitrate => cis-Aconitate. Isocitrate <=> cis-Aconitate + H2O (R01900, EC 4.2.1.3). Catalysed by aconitate hydratase A / 2-methylisocitrate dehydratase: acnA (FTW19_01245).
(11) cis-Aconitate => Citrate. Citrate <=> cis-Aconitate + H2O (R01325, EC 4.2.1.3). Catalysed by aconitate hydratase A / 2-methylisocitrate dehydratase: acnA.
(12) Citrate => (3S)-Citryl-CoA. Reaction R01322. No gene is listed for this step.
(13) (3S)-Citryl-CoA => Oxaloacetate + Acetyl-CoA. Reaction R00354. No gene is listed for this step.

## Further reactions
* Acetyl-CoA => Malonyl-CoA. ATP + Acetyl-CoA + HCO3- <=> ADP + Orthophosphate + Malonyl-CoA (R00742, EC 6.4.1.2). Catalysed by acetyl-CoA carboxylase, biotin carboxylase subunit: accC (FTW19_15305); acetyl-CoA carboxylase carboxyl transferase subunit alpha: FTW19_14800; acetyl-CoA carboxylase carboxyl transferase subunit beta: FTW19_02900; acetyl-CoA carboxylase biotin carboxyl carrier protein: accB (FTW19_15310).
* Acetoacetyl-CoA => Acetyl-CoA. 2 Acetyl-CoA <=> CoA + Acetoacetyl-CoA (R00238, EC 2.3.1.9). Catalysed by acetyl-CoA C-acetyltransferase: FTW19_05595, FTW19_20155.
* 10-Formyltetrahydrofolate => 5,10-Methenyltetrahydrofolate. 5,10-Methenyltetrahydrofolate + H2O <=> 10-Formyltetrahydrofolate + H+ (R01655, EC 3.5.4.9). Catalysed by methylenetetrahydrofolate dehydrogenase (NADP+) / methenyltetrahydrofolate cyclohydrolase: FTW19_04990.
* 5,10-Methenyltetrahydrofolate => 5,10-Methylenetetrahydrofolate. 5,10-Methylenetetrahydrofolate + NADP+ <=> 5,10-Methenyltetrahydrofolate + NADPH (R01220, EC 1.5.1.5). Catalysed by methylenetetrahydrofolate dehydrogenase (NADP+) / methenyltetrahydrofolate cyclohydrolase: FTW19_04990.
* Acetyl phosphate <=> Acetate. ATP + Acetate <=> ADP + Acetyl phosphate (R00315, EC 2.7.2.1). Catalysed by acetate kinase: FTW19_02755.
* Acetate => Acetyl-CoA. ATP + Acetate + CoA <=> AMP + Diphosphate + Acetyl-CoA (R00235, EC 6.2.1.1). Catalysed by acetyl-CoA synthetase: acs (FTW19_08530).
